Organism: Myotis brandtii. Proteins placed by automatic annotation (unreviewed entries).

Member: 3-hydroxyisobutyrate dehydrogenase (EC 1.1.1.31). Genes: D623_10034024 (S7PCU3)
  3-hydroxy-2-methylpropanoate + NAD(+) = 2-methyl-3-oxopropanoate + NADH + H(+) [RHEA:17681]
Member: 3-hydroxyisobutyryl-CoA hydrolase (EC 3.1.2.4). Genes: D623_10016035 (S7N3J0)
  3-hydroxy-2-methylpropanoyl-CoA + H2O = 3-hydroxy-2-methylpropanoate + CoA + H(+) [RHEA:20888]

Pathway: L-valine degradation (amino-acid degradation) in Myotis brandtii.
